Sulfur Metabolism (Methanesulfonate) (SMP0644912)

Organism: Bacteroides sp. D22
Category: Metabolite Pathway / Metabolic
Propagated by homology from SMP0000944

Summary:
The sulfur metabolism pathway starts in three possible ways. The first is the uptake of sulfate through an active transport reaction via a sulfate transport system containing an ATP-binding protein which hydrolyses ATP. Sulfate is converted by the sulfate adenylyltransferase enzymatic complex to adenosine phosphosulfate through the addition of adenine from a molecule of ATP, along with one phosphate group. Adenosine phosphosulfate is further converted to phoaphoadenosine phosphosulfate through an ATP hydrolysis and dehydrogenation reaction by the adenylyl-sulfate kinase. Phoaphoadenosine phosphosulfate is finally dehydrogenated and converted to sulfite by phosphoadenosine phosphosulfate reductase. This reaction requires magnesium, and adenosine 3',5'-diphosphate is the bi-product. A thioredoxin is also oxidized. Sulfite can also be produced from the dehydrogenation of cyanide along with the conversion of thiosulfate to thiocyanate by the thiosulfate sulfurtransferase enzymatic complex. Sulfite next undergoes a series of reactions that lead to the production of pyruvic acid, which is a precursor for pathways such as gluconeogenesis. The first reaction in this series is the conversion of sulfite to hydrogen sulfide through hygrogenation and the deoxygenation of sulfite to form a water molecule. The reaction is catalyzed by the sulfite reductase [NADPH] flavoprotein alpha and beta components. Siroheme, 4Fe-4S, flavin mononucleotide, and FAD function as cofactors or prosthetic groups. Hydrogen sulfide next undergoes dehydrogenation in a reversible reaction to form L-Cysteine and acetic acid, via the cysteine synthase complex and the coenzyme pyridoxal 5'-phosphate. L-Cysteine is dehydrogenated and converted to 2-aminoacrylic acid (a bronsted acid) and hydrogen sulfide(which may be reused) by a larger enzymatic complex composed of cysteine synthase A/B, protein malY, cystathionine-β-lyase, and tryptophanase, along with the coenzyme pyridoxal 5'-phosphate. 2-aminoacrylic acid isomerizes to 2-iminopropanoate, which along with a water molecule and a hydrogen ion is lastly converted to pyruvic acid and ammonium in a spontaneous fashion. The second possible initial starting point for sulfur metabolism is the import of taurine(an alternate sulfur source) into the cytoplasm via the taurine ABC transporter complex. Taurine, oxoglutaric acid, and oxygen are converted to sulfite by the alpha-ketoglutarate-dependent taurine dioxygenase. Carbon dioxide, succinic acid, and aminoacetaldehyde are bi-products of this reaction. Sulfite next enters pyruvic acid synthesis as already described. The third variant of sulfur metabolism starts with the import of an alkyl sulfate, in this case 1-butanesulfonate, into the cytoplasm via an aliphatic sulfonate ABC transporter complex which hydrolyses ATP. 1-butanesulfonate is dehydrogenated and along with oxygen is converted to sulfite and betaine aldehyde by the FMNH2-dependent alkanesulfonate monooxygenase enzyme. Water and flavin mononucleotide(which is used in a subsequent reaction as a prosthetic group) are also produced. Sulfite is next converted to pyruvic acid by the process already described.

Reactions among these elements:
1. 2-Aminoacrylic acid => 2-iminopropanoate
2. 2-iminopropanoate + Water + Hydrogen Ion => Ammonium + Pyruvic acid
3. O-Acetylserine + Hydrogen sulfide => Hydrogen Ion + Acetic acid + L-Cysteine; catalysed by cysteine synthase
4. O-Acetylserine => Hydrogen Ion + Acetic acid + L-Cysteine; catalysed by cysteine synthase
5. Adenosine triphosphate + Adenosine phosphosulfate => Adenosine diphosphate + Phosphoadenosine phosphosulfate; catalysed by Adenylyl-sulfate kinase

Proteins:
Spermidine/putrescine import ATP-binding protein PotA; Sulfate adenylyltransferase subunit 2; Sulfate adenylyltransferase subunit 1; Adenylyl-sulfate kinase; Oxidoreductase; Cysteine synthase; Tryptophan 2,3-dioxygenase; 3'(2'),5'-bisphosphate nucleotidase cysQ; Uncharacterized protein; Putrescine transport system permease protein potI; Pyruvate dehydrogenase

Genes in the diagram:
HMPREF0106_01220, potA, cysD, HMPREF0106_02753, HMPREF0106_03041, HMPREF0106_04335

Compounds and other labels in the diagram:
2-Aminoacrylic acid; 2-iminopropanoate; Acetic acid; Acetylhomoserine; Adenosine 3',5'-diphosphate; Adenosine diphosphate; Adenosine phosphosulfate; Adenosine triphosphate; Aminoacetaldehyde; Ammonium; Carbon dioxide; Cyanide; Disulfide ; Flavin Mononucleotide; FMNH2; Glycine; Hydrogen Ion; Hydrogen sulfide; L-Cysteine; Magnesium; methanesulfonate; NADP; NADPH; O-Acetylserine; oxidized thioredoxin ; Oxoglutaric acid; Oxygen; Phosphate; Phosphoadenosine phosphosulfate; Protein; Pyridine; Pyridoxal 5'-phosphate; Pyrophosphate; Pyruvic acid; reduced thioredoxin; Succinic acid; Sulfate; Sulfite; Taurine; Thiocyanate; Thiosulfate; Water; Betaine aldehyde